Organism: Aspergillus thermomutatus. Proteins placed by automatic annotation (unreviewed entries).

Sub-pathway: L-histidine from 5-phospho-alpha-D-ribose 1-diphosphate
Step 1 of 9: ATP phosphoribosyltransferase (EC 2.4.2.17). Genes: HIS1 (CDV56_109073, A0A397HY47)
  1-(5-phospho-beta-D-ribosyl)-ATP + diphosphate = 5-phospho-alpha-D-ribose 1-diphosphate + ATP [RHEA:18473]
Step 3 of 9: phosphoribosyl-AMP cyclohydrolase (EC 3.5.4.19); phosphoribosyl-ATP diphosphatase (EC 3.6.1.31); histidinol dehydrogenase (EC 1.1.1.23). Genes: HIS3 (CDV56_101190, A0A397G583)
  1-(5-phospho-beta-D-ribosyl)-5'-AMP + H2O = 1-(5-phospho-beta-D-ribosyl)-5-[(5-phospho-beta-D-ribosylamino)methylideneamino]imidazole-4-carboxamide [RHEA:20049]
  1-(5-phospho-beta-D-ribosyl)-ATP + H2O = 1-(5-phospho-beta-D-ribosyl)-5'-AMP + diphosphate + H(+) [RHEA:22828]
  L-histidinol + 2 NAD(+) + H2O = L-histidine + 2 NADH + 3 H(+) [RHEA:20641]
Step 4 of 9: 1-(5-phosphoribosyl)-5-[(5-phosphoribosylamino)methylideneamino]imidazole-4-carboxamide isomerase (EC 5.3.1.16). Genes: HIS7 (CDV56_101511, A0A397HHK5)
  1-(5-phospho-beta-D-ribosyl)-5-[(5-phospho-beta-D-ribosylamino)methylideneamino]imidazole-4-carboxamide = 5-[(5-phospho-1-deoxy-D-ribulos-1-ylimino)methylamino]-1-(5-phospho-beta-D-ribosyl)imidazole-4-carboxamide [RHEA:15469]
Step 6 of 9: imidazoleglycerol-phosphate dehydratase (EC 4.2.1.19). Genes: CDV56_100841 (A0A397GQC6)
  D-erythro-1-(imidazol-4-yl)glycerol 3-phosphate = 3-(imidazol-4-yl)-2-oxopropyl phosphate + H2O [RHEA:11040]
Step 8 of 9: histidinol-phosphatase (EC 3.1.3.15). Genes: CDV56_100909 (A0A397HAS2)
  L-histidinol phosphate + H2O = L-histidinol + phosphate [RHEA:14465]
Step 9 of 9: histidinol dehydrogenase (EC 1.1.1.23). Genes: CDV56_109559 (A0A397I1S7)
  L-histidinol + 2 NAD(+) + H2O = L-histidine + 2 NADH + 3 H(+) [RHEA:20641]

Pathway: L-histidine biosynthesis (amino-acid biosynthesis) in Aspergillus thermomutatus.
